Cyanoamino acid metabolism - Fulvia fulva
KEGG pathway ffu00460
Organism: Fulvia fulva (Eukaryotes > Fungi > Ascomycetes > Dothideomycetes)
Genes are placed on KEGG's reference pathway by orthology. The organism may not use every step.
Class: Metabolism > Metabolism of other amino acids

## Reactions
- Hydrogen cyanide => Formamide. Formamide <=> Hydrogen cyanide + H2O (R01408, EC 4.2.1.66). Catalysed by cyanide hydratase: CLAFUR5_14050.
- Formamide => Ammonia. Formamide + H2O <=> Formate + Ammonia (R00524, EC 3.5.1.49). Catalysed by formamidase: CLAFUR5_09789.
- alpha-Aminopropiononitrile => Alanine. alpha-Aminopropiononitrile + 2 H2O <=> Alanine + Ammonia (R03542, EC 3.5.5.1). Catalysed by nitrilase: CLAFUR5_03617, CLAFUR5_06463, CLAFUR5_09338.
- gamma-Amino-gamma-cyanobutanoate => Glutamate. gamma-Amino-gamma-cyanobutanoate + 2 H2O <=> Glutamate + Ammonia (R01887, EC 3.5.5.1). Catalysed by nitrilase: CLAFUR5_03617, CLAFUR5_06463, CLAFUR5_09338.
- L-Asparagine => L-Aspartate. L-Asparagine + H2O <=> L-Aspartate + Ammonia (R00485, EC 3.5.1.1). Catalysed by L-asparaginase: CLAFUR5_05586, CLAFUR5_00991.
- 3-Cyano-L-alanine => gamma-Glutamyl-beta-cyanoalanine. 3-Cyano-L-alanine + L-Glutamate <=> gamma-Glutamyl-beta-cyanoalanine + H2O (R03970, EC 2.3.2.2). Catalysed by gamma-glutamyltranspeptidase / glutathione hydrolase: CLAFUR5_04808, CLAFUR5_12158, CLAFUR5_12221.
- 3-Aminopropiononitrile => gamma-Glutamyl-beta-aminopropiononitrile. 3-Aminopropiononitrile + L-Glutamate <=> gamma-Glutamyl-beta-aminopropiononitrile + H2O (R03971, EC 2.3.2.2). Catalysed by gamma-glutamyltranspeptidase / glutathione hydrolase: CLAFUR5_04808, CLAFUR5_12158, CLAFUR5_12221.
- Dhurrin => (S)-4-Hydroxymandelonitrile. Dhurrin + H2O <=> (S)-4-Hydroxymandelonitrile + beta-D-Glucose (R10035, EC 3.2.1.21). Catalysed by beta-glucosidase: CLAFUR5_04563; beta-glucosidase: CLAFUR5_02247, CLAFUR5_04544, CLAFUR5_05718, CLAFUR5_06055, CLAFUR5_08984, CLAFUR5_11034, CLAFUR5_11712, CLAFUR5_11785, CLAFUR5_11958, CLAFUR5_12211, CLAFUR5_12876, CLAFUR5_13727, CLAFUR5_01503, CLAFUR5_14146.
- Glycine <=> L-Serine. 5,10-Methylenetetrahydrofolate + Glycine + H2O <=> Tetrahydrofolate + L-Serine (R00945, EC 2.1.2.1). Catalysed by glycine hydroxymethyltransferase: CLAFUR5_09618, CLAFUR5_13036.
- Prunasin => Mandelonitrile. Prunasin + H2O <=> Mandelonitrile + D-Glucose (R02558, EC 3.2.1.21). Catalysed by beta-glucosidase: CLAFUR5_04563; beta-glucosidase: CLAFUR5_02247, CLAFUR5_04544, CLAFUR5_05718, CLAFUR5_06055, CLAFUR5_08984, CLAFUR5_11034, CLAFUR5_11712, CLAFUR5_11785, CLAFUR5_11958, CLAFUR5_12211, CLAFUR5_12876, CLAFUR5_13727, CLAFUR5_01503, CLAFUR5_14146.
- Amygdalin => Prunasin. Prunasin + D-Glucose <=> Amygdalin + H2O (R02985, EC 3.2.1.21). Catalysed by beta-glucosidase: CLAFUR5_04563; beta-glucosidase: CLAFUR5_02247, CLAFUR5_04544, CLAFUR5_05718, CLAFUR5_06055, CLAFUR5_08984, CLAFUR5_11034, CLAFUR5_11712, CLAFUR5_11785, CLAFUR5_11958, CLAFUR5_12211, CLAFUR5_12876, CLAFUR5_13727, CLAFUR5_01503, CLAFUR5_14146.
- Lotaustralin => (2R)-2-Hydroxy-2-methylbutanenitrile. Lotaustralin + H2O <=> (2R)-2-Hydroxy-2-methylbutanenitrile + beta-D-Glucose (R10039, EC 3.2.1.21). Catalysed by beta-glucosidase: CLAFUR5_04563; beta-glucosidase: CLAFUR5_02247, CLAFUR5_04544, CLAFUR5_05718, CLAFUR5_06055, CLAFUR5_08984, CLAFUR5_11034, CLAFUR5_11712, CLAFUR5_11785, CLAFUR5_11958, CLAFUR5_12211, CLAFUR5_12876, CLAFUR5_13727, CLAFUR5_01503, CLAFUR5_14146.
- Linamarin => Acetone cyanohydrin. Linamarin + H2O <=> Acetone cyanohydrin + beta-D-Glucose (R10040, EC 3.2.1.21). Catalysed by beta-glucosidase: CLAFUR5_04563; beta-glucosidase: CLAFUR5_02247, CLAFUR5_04544, CLAFUR5_05718, CLAFUR5_06055, CLAFUR5_08984, CLAFUR5_11034, CLAFUR5_11712, CLAFUR5_11785, CLAFUR5_11958, CLAFUR5_12211, CLAFUR5_12876, CLAFUR5_13727, CLAFUR5_01503, CLAFUR5_14146.

## Compounds on the reference map, across all species
Ammonia; Glycine; L-Aspartate; L-Serine; L-Phenylalanine; L-Tyrosine; L-Cysteine; L-Asparagine; L-Valine; Glutamate; L-Isoleucine; Formamide; Mandelonitrile; Prunasin; Hydrogen cyanide; Alanine; Linamarin; 3-Cyano-L-alanine; Acetone cyanohydrin; N-Hydroxy-L-tyrosine; (E)-2-Methylpropanal oxime; (S)-4-Hydroxymandelonitrile; (E)-4-Hydroxyphenylacetaldoxime; Dhurrin; 3-Aminopropiononitrile; gamma-Glutamyl-beta-cyanoalanine; alpha-Aminopropiononitrile; gamma-Amino-gamma-cyanobutanoate; gamma-Glutamyl-beta-aminopropiononitrile; Amygdalin; Lotaustralin; N,N-Dihydroxy-L-tyrosine; Phenylacetonitrile; (Z)-Phenylacetaldehyde oxime; (2R)-2-Hydroxy-2-methylbutanenitrile; (E)-2-Methylbutanal oxime; N-Hydroxy-L-phenylalanine; (E)-Phenylacetaldoxime; N,N-Dihydroxy-L-phenylalanine; N-Hydroxy-L-isoleucine; N,N-Dihydroxy-L-isoleucine; (Z)-2-Methylbutanal oxime; N-Hydroxy-L-valine; N,N-Dihydroxy-L-valine; (Z)-2-Methylpropanal oxime

## Related pathways
- Alanine, aspartate and glutamate metabolism; Glycine, serine and threonine metabolism; Cysteine and methionine metabolism; Valine, leucine and isoleucine biosynthesis; Tyrosine metabolism; Phenylalanine metabolism; beta-Alanine metabolism; Selenocompound metabolism; D-Amino acid metabolism; Glutathione metabolism; Nitrogen metabolism
